Organism: Sorghum bicolor
Source: MapMan bin assignment (PLAZA 5.0)

Genes assigned to this bin (1):
- LOC8076855 (cyclin-dependent kinase D-1)

MapMan bin: Protein modification > phosphorylation > CMGC protein kinase superfamily > CDK protein kinase families > protein kinase (CDKD/CDK7)
Identifier: 18.4.3.1.4
Parent bin: Protein modification > phosphorylation > CMGC protein kinase superfamily > CDK protein kinase families
